Predicted complex CAMKMT-DEFB110-ERI3-SPX
Organism: Homo sapiens
Complex Portal accession: CPX-11245

Components:
- ERI3 (ERI1 exoribonuclease 3, UniProt O43414)
- DEFB110 (Beta-defensin 110, UniProt Q30KQ9)
- CAMKMT (Calmodulin-lysine N-methyltransferase, UniProt Q7Z624)
- SPX (Spexin, UniProt Q9BT56)

hu.MAP: huMAP3_13801.1
Evidence: machine learning method evidence used in automatic assertion (ECO:0008004)